# Protein export - Nitrosopumilus piranensis
KEGG pathway nid03060
Organism: Nitrosopumilus piranensis (Prokaryotes > Archaea > Nitrososphaerota > Nitrosopumilus)
Genes are placed on KEGG's reference pathway by orthology. The organism may not use every step.
Only part of this genome's gene assignments is listed here.
Class: Genetic Information Processing > Folding, sorting and degradation

[Genes]
  secY (NPIRD3C_1964): preprotein translocase subunit SecY [K03076]
  srp (NPIRD3C_1745): Signal recognition particle 54 kDa protein [K03106; EC 3.6.5.4]
  ftsY (NPIRD3C_1971): fused signal recognition particle receptor [K03110]
  tatC (NPIRD3C_1450): sec-independent protein translocase protein TatC [K03118]
  NPIRD3C_0598: Peptidase S26B, signal peptidase [K13280; EC 3.4.21.89]
